Organism: Cricetibacter osteomyelitidis. Proteins placed by automatic annotation (unreviewed entries).

Sub-pathway: pyridoxine 5'-phosphate from D-erythrose 4-phosphate
Step 3 of 5: phosphoserine transaminase (EC 2.6.1.52). Genes: serC (EDC44_1203, A0A4R2SXI2)
  O-phospho-L-serine + 2-oxoglutarate = 3-phosphooxypyruvate + L-glutamate [RHEA:14329]
  4-(phosphooxy)-L-threonine + 2-oxoglutarate = (R)-3-hydroxy-2-oxo-4-phosphooxybutanoate + L-glutamate [RHEA:16573]

Pathway: pyridoxine 5'-phosphate biosynthesis (cofactor biosynthesis) in Cricetibacter osteomyelitidis.
